Tyrosine metabolism in Rickettsia honei RB
Subsystem of 1175313.3 (emmamglass/ProbioticsAndWomensHealth), a genome-scale metabolic model of Rickettsia honei RB. It holds 4 reactions and 1 gene.
The model file names no subsystems; reactions are grouped by the subsystem or pathway that their identifiers have in BiGG, VMH, KEGG or MetaCyc, so a group may be only a fragment of its pathway.
Gene identifiers with a prefix, such as mtv:RVBD_0781, appear to be sequence matches in KEGG and can belong to other species.

- 2 L-Tyrosine + O2 -> 2 L-Dopa in the cytosol. 1,2-Benzenediol:oxygen oxidoreductase (EC 1.10.3.1), no gene assigned.
- L-Dopa + O2 -> 4-(L-Alanin-3-yl)-2-hydroxy-cis,cis-muconate 6-semialdehyde + H+ in the cytosol. 3,4-Dihydroxy-L-Phenylalanine:Oxygen 4,5-Oxidoreductase (Recyclizing) (EC 1.13.11.-, 1.13.11.29), encoded by mtv:RVBD_0781.
- O2 + 2 L-Dopa -> 2 Dopaquinone + 2 H2O in the cytosol. 3,4-Dihydroxy-L-Phenylalanine:Oxygen Oxidoreductase (EC 1.10.3.1), no gene assigned.
- 2 p-hydroxyphenylpyruvate + O2 -> 2 4-Hydroxyphenylacetate + 2 CO2 in the cytosol. 4-Hydroxyphenylpyruvate:oxygen oxidoreductase (decarboxylating) (EC 1.2.3.13), no gene assigned.